EMBL GEMs Millisia brevis NBRC 105863: Methylglyoxal Metabolism
Organism: Millisia brevis NBRC 105863
6 reactions and 12 genes.
The model file names no subsystems; reactions are grouped by the subsystem or pathway that their identifiers have in BiGG, VMH, KEGG or MetaCyc, so a group may be only a fragment of its pathway.

- H+ + D-Lactaldehyde + NADH ⇌ (R)-Propane-1,2-diol + NAD+ in the cytosol. Lacaldehyde reductase (R-propane-1,2-diol forming) (EC 1.1.1.77), encoded by WP_066912192.1.
- Dihydroxyacetone phosphate → Methylglyoxal + Phosphate in the cytosol. Methylglyoxal synthase (EC 4.2.3.3), encoded by WP_084350644.1 (can also be spontaneous).
- H+ + Methylglyoxal + NADPH → Acetol + NADP+ in the cytosol. Aldose reductase (methylglyoxal) (EC 1.1.1.-), encoded by WP_066903886.1 or WP_066904118.1 or WP_066906788.1 or WP_066908900.1.
- H+ + Methylglyoxal + NADPH → L-Lactaldehyde + NADP+ in the cytosol. L-Lactaldehyde:NADP+ 1-oxidoreductase (EC 1.2.1.49), encoded by WP_066903500.1.
- Reduced glutathione + Methylglyoxal → (R)-S-Lactoylglutathione in the cytosol. Lactoylglutathione lyase (EC 4.4.1.5), encoded by WP_084350988.1.
- H2O + (R)-S-Lactoylglutathione → Reduced glutathione + H+ + D-Lactate in the cytosol. Hydroxyacylglutathione hydrolase (EC 3.1.2.6), encoded by WP_066903831.1 or WP_066903990.1 or WP_066910630.1 or WP_084351723.1.